1,4-dihydroxy-2-naphthoate biosynthesis in Gordonia iterans

Class: Quinol/quinone metabolism. Proteins placed by automatic annotation (unreviewed entries).

Sub-pathway: 1,4-dihydroxy-2-naphthoate from chorismate
Step 2 of 7: 2-succinyl-5-enolpyruvyl-6-hydroxy-3-cyclohexene-1-carboxylic-acid synthase (EC 2.2.1.9). Genes: menD (C6V83_16835, A0A2S0KJ22)
  isochorismate + 2-oxoglutarate + H(+) = 5-enolpyruvoyl-6-hydroxy-2-succinyl-cyclohex-3-ene-1-carboxylate + CO2 [RHEA:25593]
Step 4 of 7: o-succinylbenzoate synthase (EC 4.2.1.113). Genes: menC (C6V83_16295, A0A2S0KIR2)
  (1R,6R)-6-hydroxy-2-succinyl-cyclohexa-2,4-diene-1-carboxylate = 2-succinylbenzoate + H2O [RHEA:10196]
Step 6 of 7: 1,4-dihydroxy-2-naphthoyl-CoA synthase (EC 4.1.3.36). Genes: menB (C6V83_16860, A0A2S0KJ19)
  2-succinylbenzoyl-CoA + H(+) = 1,4-dihydroxy-2-naphthoyl-CoA + H2O [RHEA:26562]
